Phenylalanine metabolism in Clostridiales incertae sedis nov ERR2221367
Subsystem of AGORA2 Clostridiales incertae sedis nov ERR2221367, a genome-scale metabolic model of Clostridiales incertae sedis nov ERR2221367, version 2.01. It holds 12 reactions and 39 genes.

- D-Erythrose 4-phosphate + H2O + Phosphoenolpyruvate → 2-Dehydro-3-deoxy-D-arabino-heptonate 7-phosphate + phosphate in the cytosol. 3-deoxy-D-arabino-heptulosonate 7-phosphate synthetase (EC 4.1.2.15), encoded by Clostridiales_incertae_sedis_nov_ERR2221367.RAST.CDS.951 or Clostridiales_incertae_sedis_nov_ERR2221367.RAST.CDS.3095. MetaNetX MNXR1486.
- 2-Dehydro-3-deoxy-D-arabino-heptonate 7-phosphate → 3-Dehydroquinate + phosphate in the cytosol. 3-dehydroquinate synthase (EC 4.2.3.4), encoded by Clostridiales_incertae_sedis_nov_ERR2221367.RAST.CDS.952 or Clostridiales_incertae_sedis_nov_ERR2221367.RAST.CDS.3093. MetaNetX MNXR1594.
- 3-Dehydroquinate → 3-Dehydroshikimate + H2O in the cytosol. 3-dehydroquinate dehydratase, irreversible (EC 4.2.1.10), encoded by Clostridiales_incertae_sedis_nov_ERR2221367.RAST.CDS.3088. MetaNetX MNXR55233.
- 3-Dehydroshikimate + H+ + NADPH ⇌ NADP+ + Shikimate in the cytosol. shikimate dehydrogenase (EC 1.1.1.25), no gene assigned. MetaNetX MNXR55917.
- ATP + Shikimate → ADP + H+ + Shikimate 5-phosphate in the cytosol. shikimate kinase (EC 2.7.1.71), encoded by Clostridiales_incertae_sedis_nov_ERR2221367.RAST.CDS.2109 or Clostridiales_incertae_sedis_nov_ERR2221367.RAST.CDS.3089. MetaNetX MNXR4842.
- Phosphoenolpyruvate + Shikimate 5-phosphate ⇌ 5-O-(1-Carboxyvinyl)-3-phosphoshikimate + phosphate in the cytosol. 3-phosphoshikimate 1-carboxyvinyltransferase (EC 2.5.1.19), encoded by Clostridiales_incertae_sedis_nov_ERR2221367.RAST.CDS.3092. MetaNetX MNXR4464.
- 5-O-(1-Carboxyvinyl)-3-phosphoshikimate → chorismate + phosphate in the cytosol. chorismate synthase (EC 4.2.3.5), encoded by Clostridiales_incertae_sedis_nov_ERR2221367.RAST.CDS.3091. MetaNetX MNXR1160.
- chorismate → Prephenate in the cytosol. chorismate mutase (EC 5.4.99.5), encoded by Clostridiales_incertae_sedis_nov_ERR2221367.RAST.CDS.3090 or Clostridiales_incertae_sedis_nov_ERR2221367.RAST.CDS.3090. MetaNetX MNXR1159.
- H+ + Prephenate → CO2 + H2O + keto-phenylpyruvate in the cytosol. prephenate dehydratase (EC 4.2.1.51), encoded by Clostridiales_incertae_sedis_nov_ERR2221367.RAST.CDS.3090 or Clostridiales_incertae_sedis_nov_ERR2221367.RAST.CDS.3090. MetaNetX MNXR4404.
- 2-Oxoglutarate + L-phenylalanine ⇌ L-glutamate + keto-phenylpyruvate in the cytosol. Phenylalanine Transaminase (EC 2.6.1.1, 2.6.1.42, 2.6.1.5, 2.6.1.57, 2.6.1.58, 2.6.1.9), encoded by (Clostridiales_incertae_sedis_nov_ERR2221367.RAST.CDS.3174 or Clostridiales_incertae_sedis_nov_ERR2221367.RAST.CDS.1167 or Clostridiales_incertae_sedis_nov_ERR2221367.RAST.CDS.1377 or Clostridiales_incertae_sedis_nov_ERR2221367.RAST.CDS.780 or Clostridiales_incertae_sedis_nov_ERR2221367.RAST.CDS.164) or (Clostridiales_incertae_sedis_nov_ERR2221367.RAST.CDS.3182 or Clostridiales_incertae_sedis_nov_ERR2221367.RAST.CDS.3246 or Clostridiales_incertae_sedis_nov_ERR2221367.RAST.CDS.4073) or (Clostridiales_incertae_sedis_nov_ERR2221367.RAST.CDS.2925 or Clostridiales_incertae_sedis_nov_ERR2221367.RAST.CDS.3419 or Clostridiales_incertae_sedis_nov_ERR2221367.RAST.CDS.537 or Clostridiales_incertae_sedis_nov_ERR2221367.RAST.CDS.2207 or Clostridiales_incertae_sedis_nov_ERR2221367.RAST.CDS.3688 or Clostridiales_incertae_sedis_nov_ERR2221367.RAST.CDS.3637 or Clostridiales_incertae_sedis_nov_ERR2221367.RAST.CDS.2892 or Clostridiales_incertae_sedis_nov_ERR2221367.RAST.CDS.36 or Clostridiales_incertae_sedis_nov_ERR2221367.RAST.CDS.2845 or Clostridiales_incertae_sedis_nov_ERR2221367.RAST.CDS.3687 or Clostridiales_incertae_sedis_nov_ERR2221367.RAST.CDS.1433 or Clostridiales_incertae_sedis_nov_ERR2221367.RAST.CDS.240 or Clostridiales_incertae_sedis_nov_ERR2221367.RAST.CDS.1167 or Clostridiales_incertae_sedis_nov_ERR2221367.RAST.CDS.3174 or Clostridiales_incertae_sedis_nov_ERR2221367.RAST.CDS.3817 or Clostridiales_incertae_sedis_nov_ERR2221367.RAST.CDS.3472 or Clostridiales_incertae_sedis_nov_ERR2221367.RAST.CDS.589 or Clostridiales_incertae_sedis_nov_ERR2221367.RAST.CDS.164 or Clostridiales_incertae_sedis_nov_ERR2221367.RAST.CDS.474 or Clostridiales_incertae_sedis_nov_ERR2221367.RAST.CDS.159 or Clostridiales_incertae_sedis_nov_ERR2221367.RAST.CDS.2379 or Clostridiales_incertae_sedis_nov_ERR2221367.RAST.CDS.780 or Clostridiales_incertae_sedis_nov_ERR2221367.RAST.CDS.2320 or Clostridiales_incertae_sedis_nov_ERR2221367.RAST.CDS.3639 or Clostridiales_incertae_sedis_nov_ERR2221367.RAST.CDS.1377). Rhea 25155; KEGG R00694; MetaNetX MNXR102631.
- H2O + 2-Hydroxy-6-oxonona-2,4-diene-1,9-dioate → H+ + 2-Oxopent-4-enoate + Succinate in the cytosol. 2-hydroxy-6-ketonona-2,4-dienedioic acid hydrolase (EC 3.7.1.-), encoded by Clostridiales_incertae_sedis_nov_ERR2221367.RAST.CDS.1579. MetaNetX MNXR71753.
- H2O + 2-hydroxy-6-ketononatrienedioate → Fumarate + H+ + 2-Oxopent-4-enoate in the cytosol. 2-hydroxy-6-ketononotrienedioate hydrolase (EC 3.7.1.14), encoded by Clostridiales_incertae_sedis_nov_ERR2221367.RAST.CDS.1579. MetaNetX MNXR79300.